DNA damage response > mismatch repair (MMR) > MLH1-PMS1 heterodimer
Glycine max, MapMan bin assignment (MapMan store resource 533)

Identifier: 14.7.2
Parent bin: DNA damage response > mismatch repair (MMR)
Child terms with annotated genes: DNA damage response > mismatch repair (MMR) > MLH1-PMS1 heterodimer > component MLH1 (1); DNA damage response > mismatch repair (MMR) > MLH1-PMS1 heterodimer > component PMS1 (2)

DNA damage response > mismatch repair (MMR) > MLH1-PMS1 heterodimer > component MLH1 (1):
LOC100794788

DNA damage response > mismatch repair (MMR) > MLH1-PMS1 heterodimer > component PMS1 (2):
- LOC100802535 (DNA mismatch repair protein PMS1)
- LOC100793891 (DNA mismatch repair protein PMS1)
